# Photosynthesis > photophosphorylation > photosystem II > assembly

Organism: Manihot esculenta
Source: MapMan bin assignment (MapMan store resource 540)

Photosynthesis > photophosphorylation > photosystem II > assembly > assembly factor (LPA1) (1):
- LOC110612452 (protein LOW PSII ACCUMULATION 1, chloroplastic)

Photosynthesis > photophosphorylation > photosystem II > assembly > assembly factor (Psb32) (1):
- LOC110623565 (UPF0603 protein At1g54780, chloroplastic)

Photosynthesis > photophosphorylation > photosystem II > assembly > stabilizing factor (Psb33) (2):
LOC110606039, LOC110606764

Photosynthesis > photophosphorylation > photosystem II > assembly > assembly factor (PAM68) (2):
LOC110631184, LOC110602173

Photosynthesis > photophosphorylation > photosystem II > assembly > assembly factor (RBD1) (2):
- LOC110621413 (rubredoxin)
- manes.09g157000

Photosynthesis > photophosphorylation > photosystem II > assembly > assembly factor (TerC) (1):
LOC110621289

Photosynthesis > photophosphorylation > photosystem II > assembly > assembly factor (LTO1) (1):
LOC110611322

Photosynthesis > photophosphorylation > photosystem II > assembly > psbA-translation activator (HCF173) (1):
manes.s074100

Photosynthesis > photophosphorylation > photosystem II > assembly > psbJ/psbN-translation activator (LPE1) (1):
LOC110604760

Photosynthesis > photophosphorylation > photosystem II > assembly > assembly factor (PsbN) (1):
- psbN (photosystem II protein N)

Photosynthesis > photophosphorylation > photosystem II > assembly > assembly factor (LPA2) (1):
LOC110600244

Photosynthesis > photophosphorylation > photosystem II > assembly > thioredoxin (TRX-M) (5):
LOC110606608, LOC110606517, LOC110630492, LOC110618446, LOC110611276

Photosynthesis > photophosphorylation > photosystem II > assembly > LHCII-stabilizing factor  (SEP3) (3):
LOC110609302, LOC110620850, LOC110600645

Photosynthesis > photophosphorylation > photosystem II > assembly > protein-folding catalyst (FKBP20-2) (1):
- LOC110619084 (peptidyl-prolyl cis-trans isomerase FKBP20-2, chloroplastic)

Photosynthesis > photophosphorylation > photosystem II > assembly > assembly factor (LPA3) (1):
- LOC110626804 (protein LPA3)

Photosynthesis > photophosphorylation > photosystem II > assembly > assembly factor (HCF106) (2):
LOC110599887, LOC110618263

Photosynthesis > photophosphorylation > photosystem II > assembly > assembly factor (HCF136) (2):
LOC110627187, LOC110613735

Photosynthesis > photophosphorylation > photosystem II > assembly > assembly factor (HCF243) (2):
- LOC110601879 (uncharacterized LOC110601879)
- LOC110611824 (uncharacterized LOC110611824)

Photosynthesis > photophosphorylation > photosystem II > assembly > HCF244-OHP assembly factor complex (4):
LOC110608221, LOC110614201, LOC110606578, manes.09g093900

Photosynthesis > photophosphorylation > photosystem II > assembly > regulatory protein (Psb27) (1):
LOC110620468

Photosynthesis > photophosphorylation > photosystem II > assembly > regulatory protein (Psb28) (2):
LOC110627458 LOC110629140

Identifier: 1.1.1.3
Parent bin: Photosynthesis > photophosphorylation > photosystem II
Child terms with annotated genes: Photosynthesis > photophosphorylation > photosystem II > assembly > assembly factor (LPA1) (1); Photosynthesis > photophosphorylation > photosystem II > assembly > assembly factor (Psb32) (1); Photosynthesis > photophosphorylation > photosystem II > assembly > stabilizing factor (Psb33) (2); Photosynthesis > photophosphorylation > photosystem II > assembly > assembly factor (PAM68) (2); Photosynthesis > photophosphorylation > photosystem II > assembly > assembly factor (RBD1) (2); Photosynthesis > photophosphorylation > photosystem II > assembly > assembly factor (TerC) (1); Photosynthesis > photophosphorylation > photosystem II > assembly > assembly factor (LTO1) (1); Photosynthesis > photophosphorylation > photosystem II > assembly > psbA-translation activator (HCF173) (1); Photosynthesis > photophosphorylation > photosystem II > assembly > psbJ/psbN-translation activator (LPE1) (1); Photosynthesis > photophosphorylation > photosystem II > assembly > assembly factor (PsbN) (1); Photosynthesis > photophosphorylation > photosystem II > assembly > assembly factor (LPA2) (1); Photosynthesis > photophosphorylation > photosystem II > assembly > thioredoxin (TRX-M) (5); Photosynthesis > photophosphorylation > photosystem II > assembly > LHCII-stabilizing factor  (SEP3) (3); Photosynthesis > photophosphorylation > photosystem II > assembly > protein-folding catalyst (FKBP20-2) (1); Photosynthesis > photophosphorylation > photosystem II > assembly > assembly factor (LPA3) (1); Photosynthesis > photophosphorylation > photosystem II > assembly > assembly factor (HCF106) (2); Photosynthesis > photophosphorylation > photosystem II > assembly > assembly factor (HCF136) (2); Photosynthesis > photophosphorylation > photosystem II > assembly > assembly factor (HCF243) (2); Photosynthesis > photophosphorylation > photosystem II > assembly > HCF244-OHP assembly factor complex (4); Photosynthesis > photophosphorylation > photosystem II > assembly > regulatory protein (Psb27) (1); Photosynthesis > photophosphorylation > photosystem II > assembly > regulatory protein (Psb28) (2)
